One subsystem of 293424.15 (emmamglass/bacterialvaginosis_interactions), a genome-scale metabolic model of uncultured Gardnerella sp.: 4 reactions and 6 genes.
The model file names no subsystems; reactions are grouped by the subsystem or pathway that their identifiers have in BiGG, VMH, KEGG or MetaCyc, so a group may be only a fragment of its pathway.
The model names genes by KEGG entries, such as gva:HMPREF0424_1119. These are probably homologs, not this organism's own genes.

1. 4-epimerase, EC 5.1.3.2
   UDP-glucose <=> UDP-galactose  (cytosol)
   Genes: gva:HMPREF0424_1119

2. UDP-D-galactopyranose furanomutase, EC 5.4.99.9
   UDP-galactose <=> UDP-D-galacto-1,4-furanose  (cytosol)
   Genes: lacy:A4V08_23345 or gva:HMPREF0424_1179

3. Lactose galactohydrolase, EC 3.2.1.108
   beta-Lactose + H2O <=> beta D-Galactose + ALPHA-D-GLUCOSE  (cytosol)
   Genes: bbp:BBPR_0482

4. Sucrose Alpha-Glucohydrolase, EC 3.2.1.10, 3.2.1.20, 3.2.1.26
   Sucrose + H2O <=> D-Fructose + ALPHA-D-GLUCOSE  (cytosol)
   Genes: gva:HMPREF0424_1332 or gwc:GWCH70_0704

Subsystem: Galactose metabolism